Aliivibrio_sp__A20_bc64__testmultiplegenomes_RAST_fbamodel_SEED_model (TheMEMOLab/SalmonMicrobialGenomeAtlas_SMGA): molybdenum cofactor biosynthesis
Organism: Aliivibrio sp.
6 reactions and 7 genes.
The model file names no subsystems; reactions are grouped by the subsystem or pathway that their identifiers have in BiGG, VMH, KEGG or MetaCyc, so a group may be only a fragment of its pathway.

1. adenylyltransferase and sulfurtransferase MOCS3, EC 2.7.7.80
   PPi + Carboxyadenylated-MPT-synthases -> ATP + MPT Synthases  (cytosol_0)
   Genes: Aliivibrio_sp._A20_bc64__testmultiplegenomes.RAST.CDS.1697

2. thiocarboxylated molybdopterin synthase cyclic pyranopterin monophosphate sulfurtransferase, EC 2.8.1.12
   Molybdopterin + 2 MPT Synthases -> H2O + 8-amino-2,12,12-trihydroxy-4,4a,5a,6,9,10,11,11a,12,12a-decahydro-[1,3,2]dioxaphosphinino[4',5':5,6]pyrano[3,2-g]pteridine 2-oxide + 2 Thiocarboxylated-MPT-synthases  (cytosol_0)
   Genes: Aliivibrio_sp._A20_bc64__testmultiplegenomes.RAST.CDS.2469

3. rxn45996_c0, EC 4.6.1.17
   H2O + (8S)-3',8-cyclo-7,8-dihydroguanosine 5'-triphosphate <-> PPi + 8-amino-2,12,12-trihydroxy-4,4a,5a,6,9,10,11,11a,12,12a-decahydro-[1,3,2]dioxaphosphinino[4',5':5,6]pyrano[3,2-g]pteridine 2-oxide  (cytosol_0)
   Genes: Aliivibrio_sp._A20_bc64__testmultiplegenomes.RAST.CDS.2471

4. rxn45425_c0, EC 4.1.99.22
   S-Adenosyl-L-methionine + GTP + A(H2) <-> L-Methionine + H+ + 5'-Deoxyadenosine + an oxidized electron carrier + (8S)-3',8-cyclo-7,8-dihydroguanosine 5'-triphosphate  (cytosol_0)
   Genes: Aliivibrio_sp._A20_bc64__testmultiplegenomes.RAST.CDS.2472

5. ATP:molybdopterin adenylyltransferase, EC 2.7.7.75
   ATP + Molybdopterin <-> PPi + 5'-O-{[({[(5aR,8R,9aR)-2-amino-4-oxo-6-sulfanyl-7-sulfido-3,5,5a,8,9a,10-hexahydro-4H-pyrano[3,2-g]pteridin-8-yl]methoxy}phosphinato)oxy]phosphinato}adenosine  (cytosol_0)
   Genes: Aliivibrio_sp._A20_bc64__testmultiplegenomes.RAST.CDS.3594

6. adenylyl molybdopterin molybdate molybdate transferase AMP forming, EC 2.10.1.1
   H+ + Molybdate + 5'-O-{[({[(5aR,8R,9aR)-2-amino-4-oxo-6-sulfanyl-7-sulfido-3,5,5a,8,9a,10-hexahydro-4H-pyrano[3,2-g]pteridin-8-yl]methoxy}phosphinato)oxy]phosphinato}adenosine -> H2O + AMP + Mo-molybdopterin  (cytosol_0)
   Genes: Aliivibrio_sp._A20_bc64__testmultiplegenomes.RAST.CDS.1939 or Aliivibrio_sp._A20_bc64__testmultiplegenomes.RAST.CDS.1698